A KEGG organism pathway
Organism: Deinococcus actinosclerus (Prokaryotes > Bacteria > Deinococcota > Deinococcus)
Derived from the reference map by orthology, which does not show that the pathway is active here.

Reaction sequence 1 (genes listed for only part of it)
Step 1: 5-Phospho-alpha-D-ribose 1-diphosphate <=> 1-(5-Phospho-D-ribosyl)-ATP. 1-(5-Phospho-D-ribosyl)-ATP + Diphosphate <=> ATP + 5-Phospho-alpha-D-ribose 1-diphosphate (R01071, EC 2.4.2.17). Catalysed by ATP phosphoribosyltransferase: AUC44_10770; ATP phosphoribosyltransferase regulatory subunit: AUC44_10765.
Step 2: 1-(5-Phospho-D-ribosyl)-ATP => Phosphoribosyl-AMP. 1-(5-Phospho-D-ribosyl)-ATP + H2O <=> Phosphoribosyl-AMP + Diphosphate (R04035, EC 3.6.1.31). Catalysed by phosphoribosyl-AMP cyclohydrolase / phosphoribosyl-ATP pyrophosphohydrolase: AUC44_12015.
Step 3: Phosphoribosyl-AMP => 5-(5-Phospho-D-ribosylaminoformimino)-1-(5-phosphoribosyl)-imidazole-4-carboxamide. Phosphoribosyl-AMP + H2O <=> 5-(5-Phospho-D-ribosylaminoformimino)-1-(5-phosphoribosyl)-imidazole-4-carboxamide (R04037, EC 3.5.4.19). Catalysed by phosphoribosyl-AMP cyclohydrolase / phosphoribosyl-ATP pyrophosphohydrolase: AUC44_12015.
Step 4: 5-(5-Phospho-D-ribosylaminoformimino)-1-(5-phosphoribosyl)-imidazole-4-carboxamide => N-(5'-Phospho-D-1'-ribulosylformimino)-5-amino-1-(5''-phospho-D-ribosyl)-4-imidazolecarboxamide. Reaction R04640. No gene is listed for this step.
Step 5: N-(5'-Phospho-D-1'-ribulosylformimino)-5-amino-1-(5''-phospho-D-ribosyl)-4-imidazolecarboxamide => D-erythro-1-(Imidazol-4-yl)glycerol 3-phosphate. N-(5'-Phospho-D-1'-ribulosylformimino)-5-amino-1-(5''-phospho-D-ribosyl)-4-imidazolecarboxamide + L-Glutamine <=> D-erythro-1-(Imidazol-4-yl)glycerol 3-phosphate + 1-(5'-Phosphoribosyl)-5-amino-4-imidazolecarboxamide + L-Glutamate (R04558, EC 4.3.2.10). Catalysed by imidazole glycerol-phosphate synthase subunit HisF: AUC44_12010; imidazole glycerol-phosphate synthase subunit HisH: AUC44_04820.
Step 6: D-erythro-1-(Imidazol-4-yl)glycerol 3-phosphate => 3-(Imidazol-4-yl)-2-oxopropyl phosphate. D-erythro-1-(Imidazol-4-yl)glycerol 3-phosphate <=> 3-(Imidazol-4-yl)-2-oxopropyl phosphate + H2O (R03457, EC 4.2.1.19). Catalysed by imidazoleglycerol-phosphate dehydratase: AUC44_04815.
Step 7: 3-(Imidazol-4-yl)-2-oxopropyl phosphate <=> L-Histidinol phosphate. L-Histidinol phosphate + 2-Oxoglutarate <=> 3-(Imidazol-4-yl)-2-oxopropyl phosphate + L-Glutamate (R03243, EC 2.6.1.9). Catalysed by histidinol-phosphate aminotransferase: AUC44_03505.
Step 8: L-Histidinol phosphate => L-Histidinol. L-Histidinol phosphate + H2O <=> L-Histidinol + Orthophosphate (R03013, EC 3.1.3.15). Catalysed by histidinol-phosphatase (PHP family): AUC44_11510.
Step 9: L-Histidinol => L-Histidinal. L-Histidinol + NAD+ <=> L-Histidinal + NADH + H+ (R03012, EC 1.1.1.23). Catalysed by histidinol dehydrogenase: AUC44_13555.
Step 10: L-Histidinal => L-Histidine. L-Histidinal + H2O + NAD+ <=> L-Histidine + NADH + H+ (R01163, EC 1.1.1.23). Catalysed by histidinol dehydrogenase: AUC44_13555.

Further reactions
  L-Histidine => Urocanate. L-Histidine <=> Urocanate + Ammonia (R01168, EC 4.3.1.3). Catalysed by histidine ammonia-lyase: AUC44_08300.
  Urocanate => 4-Imidazolone-5-propanoate. 4-Imidazolone-5-propanoate <=> Urocanate + H2O (R02914, EC 4.2.1.49). Catalysed by urocanate hydratase: AUC44_08320.
  Imidazole-4-acetaldehyde => Imidazole-4-acetate. Imidazole-4-acetaldehyde + NAD+ + H2O <=> Imidazole-4-acetate + NADH + H+ (R04065, EC 1.2.1.3). Catalysed by aldehyde dehydrogenase (NAD+): AUC44_14275.

This pathway is Histidine metabolism - Deinococcus actinosclerus.
KEGG pathway dab00340
Class: Metabolism > Amino acid metabolism
